MapMan bin: Photosynthesis > photophosphorylation > photosystem II > assembly > HCF244-OHP assembly factor complex > component OHP2
Species: Petunia axillaris
Database: MapMan bin assignment (PLAZA 5.0)
Identifier: 1.1.1.3.7.3
Parent bin: Photosynthesis > photophosphorylation > photosystem II > assembly > HCF244-OHP assembly factor complex

Genes assigned to this bin (2):
- Peaxi162Scf00160g01746
- Peaxi162Scf00360g00028
